MapMan bin: Vesicle trafficking > clathrin coated vesicle-independent machinery > AP-5 cargo adaptor complex > medium subunit mu *(AP5M)
Species: Solanum tuberosum
Database: MapMan bin assignment (Mercator4 v7, UniTato)
Identifier: 22.6.2.3
Parent bin: Vesicle trafficking > clathrin coated vesicle-independent machinery > AP-5 cargo adaptor complex

Genes assigned to this bin (1):
- Soltu.DM.01G023650
